Glutamate metabolism in Desulfovibrio bastinii DSM 16055
Subsystem of EMBL GEMs Desulfovibrio bastinii DSM 16055, a genome-scale metabolic model of Desulfovibrio bastinii DSM 16055. It holds 4 reactions and 4 genes.
The model file names no subsystems; reactions are grouped by the subsystem or pathway that their identifiers have in BiGG, VMH, KEGG or MetaCyc, so a group may be only a fragment of its pathway.

1. Glutamine synthetase, EC 6.3.1.2
   ATP + L-Glutamate + Ammonium -> ADP + L-Glutamine + H+ + Phosphate  (cytosol)
   Genes: WP_027178291.1 or WP_027180554.1

2. Glutamate Decarboxylase, EC 4.1.1.15
   L-Glutamate + H+ -> 4-Aminobutanoate + CO2  (cytosol)
   Genes: WP_027178064.1

3. Glutamate dehydrogenase  NAD, EC 1.4.1.4
   L-Glutamate + H2O + Nicotinamide adenine dinucleotide -> 2-Oxoglutarate + H+ + Nicotinamide adenine dinucleotide - reduced + Ammonium  (cytosol)
   Genes: WP_027180472.1

4. Glutamate dehydrogenase (NADP), EC 1.4.1.4
   L-Glutamate + H2O + Nicotinamide adenine dinucleotide phosphate <-> 2-Oxoglutarate + H+ + Nicotinamide adenine dinucleotide phosphate - reduced + Ammonium  (cytosol)
   Genes: WP_027180472.1